Organism: Paucilactobacillus oligofermentans DSM 15707 = LMG 22743. Proteins placed by automatic annotation (unreviewed entries).

Sub-pathway: (R,R)-butane-2,3-diol from pyruvate
Step 2 of 3: acetolactate decarboxylase (EC 4.1.1.5). Genes: FC70_GL000623 (A0A0R1RLM9)
  (2S)-2-acetolactate + H(+) = (R)-acetoin + CO2 [RHEA:21580]

Pathway: (R,R)-butane-2,3-diol biosynthesis (polyol metabolism) in Paucilactobacillus oligofermentans DSM 15707 = LMG 22743.
